Pathway: Nitrotoluene degradation - Rhizobium oryzihabitans
KEGG pathway roy00633
Organism: Rhizobium oryzihabitans (Prokaryotes > Bacteria > Alphaproteobacteria > Rhizobium)
Genes are placed on KEGG's reference pathway by orthology. The organism may not use every step.
Class: Metabolism > Xenobiotics biodegradation and metabolism

## Reactions
* Trinitrotoluene => 4-Hydroxylamino-2,6-dinitrotoluene. Trinitrotoluene + 2 NADPH + 2 H+ <=> 4-Hydroxylamino-2,6-dinitrotoluene + 2 NADP+ + H2O (R08014, EC 1.-.-.-). Catalysed by N-ethylmaleimide reductase: G3A56_15005.
* Trinitrotoluene => 4-Hydroxylamino-2,6-dinitrotoluene. Trinitrotoluene + 2 NADH + 2 H+ <=> 4-Hydroxylamino-2,6-dinitrotoluene + 2 NAD+ + H2O (R08017, EC 1.-.-.-). Catalysed by N-ethylmaleimide reductase: G3A56_15005.
* Trinitrotoluene => 2-Hydroxylamino-4,6-dinitrotoluene. Trinitrotoluene + 2 NADH + 2 H+ <=> 2-Hydroxylamino-4,6-dinitrotoluene + 2 NAD+ + H2O (R08042, EC 1.-.-.-). Catalysed by N-ethylmaleimide reductase: G3A56_15005.
